Selenocompound metabolism - Asaia bogorensis
KEGG pathway abg00450
Organism: Asaia bogorensis (Prokaryotes > Bacteria > Alphaproteobacteria > Asaia)
Projected from a reference pathway through KEGG orthologs, so not all of it need apply to this organism.
Class: Metabolism > Metabolism of other amino acids

## Reactions
- L-Selenocysteine => L-Alanine + Hydrogen selenide. L-Selenocysteine + Reduced acceptor <=> Hydrogen selenide + L-Alanine + Acceptor (R03599, EC 4.4.1.16). Catalysed by cysteine desulfurase / selenocysteine lyase: sufS (Asbog_01094).
- Selenate => Adenylyl selenate. ATP + Selenate <=> Diphosphate + Adenylyl selenate (R04929, EC 2.7.7.4). Catalysed by bifunctional enzyme CysN/CysC: apsK (Asbog_02141); sulfate adenylyltransferase subunit 2: Asbog_02142.
- L-Selenocystathionine => Selenohomocysteine. L-Selenocystathionine + H2O <=> Selenohomocysteine + Ammonia + Pyruvate (R04941, EC 4.4.1.13). Catalysed by cysteine-S-conjugate beta-lyase: Asbog_01127.
- Selenohomocysteine => L-Selenomethionine. Selenohomocysteine + 5-Methyltetrahydropteroyltri-L-glutamate <=> L-Selenomethionine + Tetrahydropteroyltri-L-glutamate (R09365, EC 2.1.1.13, 2.1.1.14). Catalysed by 5-methyltetrahydrofolate--homocysteine methyltransferase: metH (Asbog_00619); 5-methyltetrahydropteroyltriglutamate--homocysteine methyltransferase: Asbog_00113.
- L-Selenomethionine => Selenomethionyl-tRNA(Met). ATP + L-Selenomethionine + tRNA(Met) <=> AMP + Diphosphate + Selenomethionyl-tRNA(Met) (R04773, EC 6.1.1.10). Catalysed by methionyl-tRNA synthetase: metG (Asbog_01328).
- Selenite => Hydrogen selenide. Hydrogen selenide + 3 NADP+ + 3 H2O <=> Selenite + 3 NADPH + 5 H+ (R03596, EC 1.8.1.9). Catalysed by thioredoxin reductase (NADPH): Asbog_00196, Asbog_01055.
- Methylselenic acid => Methaneselenol. 2 NADPH + 2 H+ + Methylselenic acid <=> 2 NADP+ + 2 H2O + Methaneselenol (R09372, EC 1.8.1.9). Catalysed by thioredoxin reductase (NADPH): Asbog_00196, Asbog_01055.
